One subsystem of 16bestgem Dictyota dichotoma MALE, a genome-scale metabolic model of Dictyota dichotoma: 8 reactions and 48 genes.

1. CDPREDUCT-RXN
   CDP + a reduced thioredoxin -> dCDP + an oxidized thioredoxin + H2O  (cytosol)
   Genes: (D_dichotoma_M_contig487_15015_1) or (D_dichotoma_M_contig1360_2708_1) or (D_dichotoma_M_contig894_19702_1) or (D_dichotoma_M_contig287_9893_1) or (D_dichotoma_M_contig2723_9409_1) or (D_dichotoma_M_contig225_7540_1) or (D_dichotoma_M_contig358_12065_1 and D_dichotoma_M_contig3353_11495_1) or (D_dichotoma_M_contig1360_2708_1 and D_dichotoma_M_contig287_9893_1) or (D_dichotoma_M_contig1360_2708_1 and D_dichotoma_M_contig287_9893_1 and D_dichotoma_M_contig894_19702_1)

2. ATP:nucleoside-diphosphate phosphatransferase
   ATP + dCDP -> ADP + dCTP  (cytosol)
   Genes: (D_dichotoma_M_contig1309_2390_1) or (D_dichotoma_M_contig258_8879_1) or (D_dichotoma_M_contig1360_2708_1) or (D_dichotoma_M_contig641_17367_1) or (D_dichotoma_M_contig1769_5109_1) or (D_dichotoma_M_contig287_9893_1) or (D_dichotoma_M_contig698_17846_1) or (D_dichotoma_M_contig1383_2834_1) or (D_dichotoma_M_contig102_258_1) or (D_dichotoma_M_contig894_19702_1) or (D_dichotoma_M_contig976_20438_1) or (D_dichotoma_M_contig1396_2931_1) or (D_dichotoma_M_contig90_19760_1) or (D_dichotoma_M_contig1360_2708_1 and D_dichotoma_M_contig287_9893_1 and D_dichotoma_M_contig894_19702_1) or (D_dichotoma_M_contig641_17367_1 and D_dichotoma_M_contig698_17846_1) or (D_dichotoma_M_contig1383_2833_1 and D_dichotoma_M_contig1383_2834_1) or (D_dichotoma_M_contig1309_2390_1 and D_dichotoma_M_contig1396_2931_1) or (D_dichotoma_M_contig11_854_1) or (D_dichotoma_M_contig1360_2708_1 and D_dichotoma_M_contig287_9893_1) or (D_dichotoma_M_contig1214_1728_1) or (D_dichotoma_M_contig664_17571_1) or (D_dichotoma_M_contig1383_2833_1)

3. UDPREDUCT-RXN
   UDP + a reduced thioredoxin -> dUDP + an oxidized thioredoxin + H2O  (cytosol)
   Genes: (D_dichotoma_M_contig358_12065_1 and D_dichotoma_M_contig3353_11495_1) or (D_dichotoma_M_contig1360_2708_1) or (D_dichotoma_M_contig2723_9409_1) or (D_dichotoma_M_contig894_19702_1) or (D_dichotoma_M_contig487_15015_1) or (D_dichotoma_M_contig287_9893_1) or (D_dichotoma_M_contig1360_2708_1 and D_dichotoma_M_contig287_9893_1) or (D_dichotoma_M_contig225_7540_1) or (D_dichotoma_M_contig1360_2708_1 and D_dichotoma_M_contig287_9893_1 and D_dichotoma_M_contig894_19702_1)

4. ATP:nucleoside-diphosphate phosphatransferase
   ATP + dUDP -> ADP + dUTP  (cytosol)
   Genes: (D_dichotoma_M_contig1769_5109_1) or (D_dichotoma_M_contig894_19702_1) or (D_dichotoma_M_contig1383_2834_1) or (D_dichotoma_M_contig287_9893_1) or (D_dichotoma_M_contig1396_2931_1) or (D_dichotoma_M_contig641_17367_1) or (D_dichotoma_M_contig90_19760_1) or (D_dichotoma_M_contig698_17846_1) or (D_dichotoma_M_contig976_20438_1) or (D_dichotoma_M_contig1360_2708_1) or (D_dichotoma_M_contig102_258_1) or (D_dichotoma_M_contig1360_2708_1 and D_dichotoma_M_contig287_9893_1) or (D_dichotoma_M_contig1309_2390_1 and D_dichotoma_M_contig1396_2931_1) or (D_dichotoma_M_contig1383_2833_1 and D_dichotoma_M_contig1383_2834_1) or (D_dichotoma_M_contig1309_2390_1) or (D_dichotoma_M_contig258_8879_1) or (D_dichotoma_M_contig1214_1728_1) or (D_dichotoma_M_contig664_17571_1) or (D_dichotoma_M_contig11_854_1) or (D_dichotoma_M_contig641_17367_1 and D_dichotoma_M_contig698_17846_1) or (D_dichotoma_M_contig1360_2708_1 and D_dichotoma_M_contig287_9893_1 and D_dichotoma_M_contig894_19702_1) or (D_dichotoma_M_contig1383_2833_1)

5. nucleoside-triphosphate diphosphatase
   dUTP + H2O -> H+ + dUMP + diphosphate  (cytosol)
   Genes: (D_dichotoma_M_contig51_15490_1) or (D_dichotoma_M_contig6_16873_1) or (D_dichotoma_M_contig2087_6785_1) or (D_dichotoma_M_contig1475_3422_1) or (D_dichotoma_M_contig311_10770_1) or (D_dichotoma_M_contig961_20334_1) or (D_dichotoma_M_contig2320_7867_1) or (D_dichotoma_M_contig320_11057_1) or (D_dichotoma_M_contig2320_7868_1) or (D_dichotoma_M_contig131_2393_1) or (D_dichotoma_M_contig3111_10784_1) or (D_dichotoma_M_contig1798_5244_1) or (D_dichotoma_M_contig273_9427_1) or (D_dichotoma_M_contig162_4334_1) or (D_dichotoma_M_contig308_10646_1) or (D_dichotoma_M_contig75_18335_1) or (D_dichotoma_M_contig727_18158_1) or (D_dichotoma_M_contig634_17280_1) or (D_dichotoma_M_contig2320_7868_1 and D_dichotoma_M_contig5236_15730_1)

6. 5,10-Methylenetetrahydrofolate:dUMP C-methyltransferase
   a 5,10-methylenetetrahydrofolate + dUMP -> dTMP + a 7,8-dihydrofolate  (cytosol)
   Genes: (D_dichotoma_M_contig1455_3330_1) or (D_dichotoma_M_contig497_15200_1) or (D_dichotoma_M_contig538_15961_1) or (D_dichotoma_M_contig2973_10270_1) or (D_dichotoma_M_contig2053_6576_1)

7. ATP:dTMP phosphotransferase
   ATP + dTMP -> ADP + dTDP  (cytosol)
   Genes: (D_dichotoma_M_contig76_18438_1) or (D_dichotoma_M_contig30_10415_1)

8. ATP:nucleoside-diphosphate phosphatransferase
   ATP + dTDP -> dTTP + ADP  (cytosol)
   Genes: (D_dichotoma_M_contig11_854_1) or (D_dichotoma_M_contig1360_2708_1) or (D_dichotoma_M_contig976_20438_1) or (D_dichotoma_M_contig1383_2834_1) or (D_dichotoma_M_contig90_19760_1) or (D_dichotoma_M_contig894_19702_1) or (D_dichotoma_M_contig102_258_1) or (D_dichotoma_M_contig698_17846_1) or (D_dichotoma_M_contig1396_2931_1) or (D_dichotoma_M_contig641_17367_1) or (D_dichotoma_M_contig1769_5109_1) or (D_dichotoma_M_contig258_8879_1) or (D_dichotoma_M_contig287_9893_1) or (D_dichotoma_M_contig1360_2708_1 and D_dichotoma_M_contig287_9893_1 and D_dichotoma_M_contig894_19702_1) or (D_dichotoma_M_contig1383_2833_1 and D_dichotoma_M_contig1383_2834_1) or (D_dichotoma_M_contig1309_2390_1 and D_dichotoma_M_contig1396_2931_1) or (D_dichotoma_M_contig641_17367_1 and D_dichotoma_M_contig698_17846_1) or (D_dichotoma_M_contig1309_2390_1) or (D_dichotoma_M_contig1360_2708_1 and D_dichotoma_M_contig287_9893_1) or (D_dichotoma_M_contig1214_1728_1) or (D_dichotoma_M_contig664_17571_1) or (D_dichotoma_M_contig1383_2833_1)

Genes: D_dichotoma_M_contig487_15015_1, D_dichotoma_M_contig1360_2708_1, D_dichotoma_M_contig894_19702_1, D_dichotoma_M_contig287_9893_1, D_dichotoma_M_contig2723_9409_1, D_dichotoma_M_contig225_7540_1, D_dichotoma_M_contig358_12065_1, D_dichotoma_M_contig3353_11495_1, D_dichotoma_M_contig1309_2390_1, D_dichotoma_M_contig258_8879_1, D_dichotoma_M_contig641_17367_1, D_dichotoma_M_contig1769_5109_1, D_dichotoma_M_contig698_17846_1, D_dichotoma_M_contig1383_2834_1, D_dichotoma_M_contig102_258_1, D_dichotoma_M_contig976_20438_1, D_dichotoma_M_contig1396_2931_1, D_dichotoma_M_contig90_19760_1, D_dichotoma_M_contig1383_2833_1, D_dichotoma_M_contig11_854_1, D_dichotoma_M_contig1214_1728_1, D_dichotoma_M_contig664_17571_1, D_dichotoma_M_contig76_18438_1, D_dichotoma_M_contig30_10415_1, D_dichotoma_M_contig51_15490_1, D_dichotoma_M_contig6_16873_1, D_dichotoma_M_contig2087_6785_1, D_dichotoma_M_contig1475_3422_1, D_dichotoma_M_contig311_10770_1, D_dichotoma_M_contig961_20334_1, D_dichotoma_M_contig2320_7867_1, D_dichotoma_M_contig320_11057_1, D_dichotoma_M_contig2320_7868_1, D_dichotoma_M_contig131_2393_1, D_dichotoma_M_contig3111_10784_1, D_dichotoma_M_contig1798_5244_1, D_dichotoma_M_contig273_9427_1, D_dichotoma_M_contig162_4334_1, D_dichotoma_M_contig308_10646_1, D_dichotoma_M_contig75_18335_1, D_dichotoma_M_contig727_18158_1, D_dichotoma_M_contig634_17280_1, D_dichotoma_M_contig5236_15730_1, D_dichotoma_M_contig1455_3330_1, D_dichotoma_M_contig497_15200_1, D_dichotoma_M_contig538_15961_1, D_dichotoma_M_contig2973_10270_1, D_dichotoma_M_contig2053_6576_1

Subsystem: pyrimidine deoxyribonucleotides de novo biosynthesis I